CMP phosphorylation

Organism: Streptococcus thermophilus CBC-S77
Source: Streptococcus_thermophilus_CBC_S77_PGDB PathoLogic 1.0 (computationally predicted pathway/genome database)

Reactions in order:
1. ATP + CMP <=> ADP + CDP (EC 2.7.4.14, 2.7.4.25; RXN-11832)
   enzyme: Cytidylate kinase, encoded by cmk (NDNNOAAD_00286)
2. ATP + CDP => ADP + CTP (EC 2.7.4.6; CDPKIN-RXN)
   enzyme: Nucleoside diphosphate kinase, encoded by ndk (NDNNOAAD_00910)

Genes (2): cmk, ndk

Identifier: PWY-7205
Pathway class: Pyrimidine Nucleotide Salvage
Linked pathways: CMP -> pyrimidine ribonucleosides salvage I
Evidence: computational
